Aminoacyl-tRNA synthetases in Phoenicibacter congonensis Marseille-P3241

Genome GCF_900169485.1 (Actinomycetota); 22 of 26 orthologous groups present.

- AlaS, Alanyl-tRNA synthetase (COG0013; EC 6.1.1.7): B5449_RS03780 (WP_079535835.1, 879 aa)
- ArgS, Arginyl-tRNA synthetase (COG0018; EC 6.1.1.19): B5449_RS05845 (WP_079536595.1, 576 aa)
- AspS, Aspartyl-tRNA synthetase (COG0173; EC 6.1.1.12): B5449_RS00995 (WP_079535275.1, 592 aa)
- CysS, Cysteinyl-tRNA synthetase (COG0215; EC 6.1.1.16): B5449_RS02720 (WP_079535655.1, 498 aa)
- GatA, Asp-tRNAAsn/Glu-tRNAGln amidotransferase A subunit or related amidase (COG0154; EC 6.3.5.7): B5449_RS01025 (WP_079535280.1, 491 aa)
- GatB, Asp-tRNAAsn/Glu-tRNAGln amidotransferase B subunit (COG0064): B5449_RS01020 (WP_079535279.1, 524 aa)
- GatC, Asp-tRNAAsn/Glu-tRNAGln amidotransferase C subunit (COG0721): B5449_RS01030 (WP_079535281.1, 103 aa)
- GlyS, Glycyl-tRNA synthetase beta subunit (COG0751; EC 6.1.1.14): B5449_RS05235 (WP_079536335.1, 692 aa)
- GlyQ, Glycyl-tRNA synthetase alpha subunit (COG0752; EC 6.1.1.14): B5449_RS05240 (WP_079536338.1, 301 aa)
- HisS, Histidyl-tRNA synthetase (COG0124; EC 6.1.1.21): B5449_RS00900 (WP_079535258.1, 448 aa)
- IleS, Isoleucyl-tRNA synthetase (COG0060; EC 6.1.1.5): B5449_RS04605 (WP_079536052.1, 943 aa)
- LeuS, Leucyl-tRNA synthetase (COG0495; EC 6.1.1.4): B5449_RS01090 (WP_079535292.1, 854 aa)
- LysU, Lysyl-tRNA synthetase (class II) (COG1190; EC 6.1.1.6): B5449_RS00175 (WP_079535132.1, 646 aa)
- MetG, Methionyl-tRNA synthetase (COG0143; EC 6.1.1.10): B5449_RS01580 (WP_079535380.1, 526 aa), B5449_RS05115 (WP_079536270.1, 674 aa)
- PheS, Phenylalanyl-tRNA synthetase alpha subunit (COG0016; EC 6.1.1.20): B5449_RS03815 (WP_079535842.1, 353 aa)
- PheT, Phenylalanyl-tRNA synthetase beta subunit (COG0072; EC 6.1.1.20): B5449_RS03820 (WP_079535843.1, 833 aa)
- ProS, Prolyl-tRNA synthetase (COG0442; EC 6.1.1.15): B5449_RS03675 (WP_231961743.1, 581 aa)
- SerS, Seryl-tRNA synthetase (COG0172; EC 6.1.1.11): B5449_RS00750 (WP_079535231.1, 427 aa)
- TrpS, Tryptophanyl-tRNA synthetase (COG0180; EC 6.1.1.2): B5449_RS03295 (WP_079535755.1, 350 aa)
- TyrS, Tyrosyl-tRNA synthetase (COG0162; EC 6.1.1.1): B5449_RS05800 (WP_079536580.1, 402 aa)
- ThrS, Threonyl-tRNA synthetase (COG0441; EC 6.1.1.3): B5449_RS06000 (WP_231961767.1, 665 aa)
- ValS, Valyl-tRNA synthetase (COG0525; EC 6.1.1.9): B5449_RS06010 (WP_079536667.1, 881 aa)
Not found in this genome: AsnS (COG0017), GRS1 (COG0423), LysS (COG1384), SepRS (COG2024)
